Protein lipoylation via endogenous pathway in Mesorhizobium temperatum

Class: Protein modification. Proteins placed by automatic annotation (unreviewed entries).

Sub-pathway: protein N(6)-(lipoyl)lysine from octanoyl-[acyl-carrier-protein]
Step 1 of 2: lipoyl(octanoyl) transferase (EC 2.3.1.181). Genes: lipB (CIT26_22660, A0A271LGH6)
  octanoyl-[ACP] + L-lysyl-[protein] = N(6)-octanoyl-L-lysyl-[protein] + holo-[ACP] + H(+) [RHEA:17665]
Step 2 of 2: lipoyl synthase (EC 2.8.1.8). Genes: lipA (CIT26_23825, A0A271LFF2)
  [[Fe-S] cluster scaffold protein carrying a second [4Fe-4S](2+) cluster] + N(6)-octanoyl-L-lysyl-[protein] + 2 oxidized [2Fe-2S]-[ferredoxin] + 2 S-adenosyl-L-methionine + 4 H(+) = [[Fe-S] cluster scaffold protein] + N(6)-[(R)-dihydrolipoyl]-L-lysyl-[protein] + 4 Fe(3+) + 2 hydrogen sulfide + 2 5'-deoxyadenosine + 2 L-methionine + 2 reduced [2Fe-2S]-[ferredoxin] [RHEA:16585]
